Pathway: Autoimmune thyroid disease - Camelus ferus (Wild Bactrian camel)
KEGG pathway cfr05320
Organism: Camelus ferus (Wild Bactrian camel) (Eukaryotes > Animals > Mammals > Artiodactyla)
Derived from the reference map by orthology, which does not show that the pathway is active here.
Class: Human Diseases > Immune disease

## Interactions and regulation (reference wiring, genes placed by orthology)
* Key: -> activation, -| inhibition, => induced expression, =| repressed expression, --- binding, -+- dissociation, ..> indirect effect, -/- lost interaction, ... state change.
* CD80/CD86 -> CD28
* 102504915 [MHC2] group (102504915 [MHC2], 102505185 [MHC2], 102505437 [MHC2], 102505705 [MHC2], 102505959 [MHC2], 102506463 [MHC2], 102518427 [MHC2], 102518654 [MHC2], 102518911 [MHC2], 102519145 [MHC2], 102520356 [MHC2], 102520825 [MHC2], 102521074 [MHC2], 106728450 [MHC2]) -> 102514844 [TRAV]
* FASLG -> FAS
* 102504730 [MHC1] group (102504730 [MHC1], 102507402 [MHC1], 102508006 [MHC1], 102516242 [MHC1], 102517613 [MHC1], 106730534 [MHC1], 116658362 [MHC1], 116658363 [MHC1]) -> 102514844 [TRAV]
* CD40LG -> CD40
* CD86 -> CD28

## Genes
* TPO (102509347): thyroid peroxidase isoform X1 [K00431; EC 1.11.1.8]
* 102518273: granzyme B [K01353; EC 3.4.21.79]
* 116664195: mast cell protease 1A-like [K01353; EC 3.4.21.79]
* 116664198: mast cell protease 1A-like [K01353; EC 3.4.21.79]
* CD40 (102510463): tumor necrosis factor receptor superfamily member 5 isoform X1 [K03160]
* CD40LG (102520018): CD40 ligand [K03161]
* TSHR (102506391): thyrotropin receptor isoform X1 [K04249]
* FASLG (102503604): tumor necrosis factor ligand superfamily member 6 [K04389]
* FAS (102518538): tumor necrosis factor receptor superfamily member 6 isoform X1 [K04390]
* TSHB (102511444): thyrotropin subunit beta [K05251]
* CD80 (102524123): T-lymphocyte activation antigen CD80 isoform X3 [K05412]
* CD86 (102521515): T-lymphocyte activation antigen CD86 isoform X1 [K05413]
* 102512333: interferon alpha-1-like [K05414]
* 102513056: interferon alpha-3-like [K05414]
* 102513158: LOW QUALITY PROTEIN: interferon alpha-14 [K05414]
* 102516460: interferon alpha-14-like [K05414]
* 102519964: interferon alpha-1-like [K05414]
* 106730619: LOW QUALITY PROTEIN: interferon alpha-14-like [K05414]
* 116663075: interferon alpha-1-like [K05414]
* 116663078: interferon alpha-1-like [K05414]
* IL5 (102522050): interleukin-5 isoform X2 [K05428]
* IL2 (102514894): interleukin-2 [K05429]
* IL4 (102515500): interleukin-4 isoform X2 [K05430]
* IL10 (102518112): interleukin-10 [K05443]
* CD28 (102507848): T-cell-specific surface glycoprotein CD28 [K06470]
* CTLA4 (102507416): cytotoxic T-lymphocyte protein 4 isoform X1 [K06538]
* 102504730: patr class I histocompatibility antigen, B-1 alpha chain isoform X1 [K06751]
* 102507402: H-2 class I histocompatibility antigen, Q10 alpha chain [K06751]
* 102508006: BOLA class I histocompatibility antigen, alpha chain BL3-7 isoform X1 [K06751]
* 102516242: HLA class I histocompatibility antigen, B alpha chain-like isoform X1 [K06751]
* 102517613: patr class I histocompatibility antigen, A-126 alpha chain-like isoform X1 [K06751]
* 106730534: saoe class I histocompatibility antigen, A alpha chain-like isoform X1 [K06751]
* 116658362: BOLA class I histocompatibility antigen, alpha chain BL3-7-like isoform X1 [K06751]
* 116658363: LOW QUALITY PROTEIN: class I histocompatibility antigen, Gogo-B*0102 alpha chain-like [K06751]
* 102504915: HLA class II histocompatibility antigen, DP beta 1 chain [K06752]
* 102505185: HLA class II histocompatibility antigen, DP alpha 1 chain [K06752]
* 102505437: HLA class II histocompatibility antigen, DO alpha chain [K06752]
* 102505705: HLA class II histocompatibility antigen, DM alpha chain isoform X1 [K06752]
* 102505959: HLA class II histocompatibility antigen, DM beta chain [K06752]
* 102506463: LOW QUALITY PROTEIN: boLa class II histocompatibility antigen, DQB*0101 beta chain [K06752]
* 102518427: HLA class II histocompatibility antigen, DRB1 beta chain isoform X2 [K06752]
* 102518654: DLA class II histocompatibility antigen, DR-1 beta chain-like [K06752]
* 102518911: SLA class II histocompatibility antigen, DQ haplotype D alpha chain [K06752]
* 102519145: HLA class II histocompatibility antigen, DO beta chain [K06752]
* 102520356: mamu class II histocompatibility antigen, DR alpha chain [K06752]
* 102520825: LOW QUALITY PROTEIN: SLA class II histocompatibility antigen, DQ haplotype D alpha chain-like [K06752]
* 102521074: DLA class II histocompatibility antigen, DR-1 beta chain [K06752]
* 106728450: SLA class II histocompatibility antigen, DQ haplotype C beta chain-like [K06752]
* PRF1 (102506470): perforin 1 [K07818]
* CGA (102519852): glycoprotein hormones alpha chain [K08522]
* 102514844: T cell receptor alpha chain V region [K10784]
* TG (102517647): thyroglobulin [K10809]
